One subsystem of EMBL GEMs Actinoalloteichus cyanogriseus NRRL B 2194, a genome-scale metabolic model of Actinoalloteichus cyanogriseus NRRL B 2194: 3 reactions and 1 gene.
The model file names no subsystems; reactions are grouped by the subsystem or pathway that their identifiers have in BiGG, VMH, KEGG or MetaCyc, so a group may be only a fragment of its pathway.

1. Mannase
   H2O + Mannotetraose -> D-Mannose + Mannotriose (beta-1,4)  (cytosol)
   Genes: WP_030105066.1

2. Mannase
   H2O + Mannotriose (beta-1,4) -> D-Mannose + Mannobiose (beta-1,4)  (cytosol)
   Genes: WP_030105066.1

3. Mannase
   H2O + Mannobiose (beta-1,4) -> 2 D-Mannose  (cytosol)
   Genes: WP_030105066.1

Subsystem: Mannan Metabolism